S-adenosyl-L-methionine cycle

Organism: Corchorus capsularis
Source: Plant Reactome R-CCP-1119501; GO: L-methionine cycle (GO:0033353)

Inferred computationally, by protein orthology, from the curated rice pathway; names of forms and residue numbers follow that pathway's proteins.

Parent pathway: Amino acid metabolism

Steps in order:

1. Adenosylhomocysteinase
Inputs: AdoHcy + H2O
Outputs: LHCYS + Ade-Rib
Compartment: cytosol
Catalyst: CCACVL1_04872, adenosylhomocysteinase activity (EC 3.13.2.1)
Where:
  AdoHcy = S-adenosyl-L-homocysteine zwitterion
  LHCYS = L-homocysteine
  Ade-Rib = adenosine
Next: step 2

2. 5-methyltetrahydropteroyltriglutamate--homocysteine S-methyltransferase
Inputs: LHCYS + 5-methyltetrahydropteroyltri-L-glutamate
Outputs: L-Met + tetrahydropteroyltri-L-glutamate
Compartment: cytosol
Catalyst: Homologues of 5-methyltetrahydropteroyltriglutamate--homocysteine methyltransferase (LOC_OS12G42876.1), 5-methyltetrahydropteroyltriglutamate-homocysteine S-methyltransferase activity (EC 2.1.1.14)
Where:
  5-methyltetrahydropteroyltri-L-glutamate = 5-methyltetrahydropteroyltri-L-glutamic acid
  L-Met = L-methionine zwitterion
  tetrahydropteroyltri-L-glutamate = tetrahydropteroyltri-L-glutamic acid
  Homologues of 5-methyltetrahydropteroyltriglutamate--homocysteine methyltransferase (LOC_OS12G42876.1) = any of CCACVL1_18426, CCACVL1_20225
Follows, from another pathway: cystathionine beta-lyase (in Methionine biosynthesis II)
Next: step 3

3. Methionine adenosyltransferase
Inputs: L-Met + ATP + H2O
Outputs: AdoMet + Pi + PPi
Compartment: cytosol
Catalyst: S-adenosylmethionine synthetases, methionine adenosyltransferase activity (EC 2.5.1.6)
Where:
  AdoMet = S-adenosyl-L-methionine zwitterion
  S-adenosylmethionine synthetases = any of CCACVL1_22055, CCACVL1_03926
Leads on, in another pathway, to: 1-aminocyclopropane-1-carboxylate synthase (in Methionine salvage pathway)

Participating genes (5): CCACVL1_03926, CCACVL1_04872, CCACVL1_18426, CCACVL1_20225, CCACVL1_22055